Organism: Spizellomyces punctatus DAOM BR117. Proteins placed by automatic annotation (unreviewed entries).

Sub-pathway: sirohydrochlorin from precorrin-2
Step 1 of 1: precorrin-2 dehydrogenase (EC 1.3.1.76). Genes: SPPG_06177 (A0A0L0HC10), SPPG_01125 (A0A0L0HS25)
  precorrin-2 + NAD(+) = sirohydrochlorin + NADH + 2 H(+) [RHEA:15613]

Pathway: siroheme biosynthesis (porphyrin-containing compound metabolism) in Spizellomyces punctatus DAOM BR117.
